Pyridoxal 5'-phosphate biosynthesis in Micromonospora nigra

Class: Cofactor biosynthesis. Proteins placed by automatic annotation (unreviewed entries).

Member: pyridoxal 5'-phosphate synthase (glutamine hydrolyzing) (EC 4.3.3.6). Genes: pdxS (GA0070616_4720, A0A1C6SWH0)
  aldehydo-D-ribose 5-phosphate + D-glyceraldehyde 3-phosphate + L-glutamine = pyridoxal 5'-phosphate + L-glutamate + phosphate + 3 H2O + H(+) [RHEA:31507]
Member: pyridoxal 5'-phosphate synthase (glutamine hydrolyzing) (EC 4.3.3.6); glutaminase (EC 3.5.1.2). Genes: pdxT (GA0070616_4721, A0A1C6SVF9)
  aldehydo-D-ribose 5-phosphate + D-glyceraldehyde 3-phosphate + L-glutamine = pyridoxal 5'-phosphate + L-glutamate + phosphate + 3 H2O + H(+) [RHEA:31507]
  L-glutamine + H2O = L-glutamate + NH4(+) [RHEA:15889]
